# Glycine, serine and threonine metabolism - Microbacterium pratiae 2P06AB
KEGG pathway mpra00260
Organism: Microbacterium pratiae 2P06AB
Projected from a reference pathway through KEGG orthologs, so not all of it need apply to this organism.
Only part of this genome's gene assignments is listed here.
Class: Metabolism > Amino acid metabolism

Glycine cleavage system (module M00621, partly present):
1. Glycine + Lipoylprotein => [Protein]-S8-aminomethyldihydrolipoyllysine + CO2. Reaction R03425.
2. [Protein]-S8-aminomethyldihydrolipoyllysine + Tetrahydrofolate <=> Dihydrolipoylprotein + 5,10-Methylenetetrahydrofolate + Ammonia (R04125, EC 2.1.2.10). Catalysed by glycine cleavage system T protein (aminomethyltransferase): gcvT (AA0Y20_11725).
3. Dihydrolipoylprotein => Lipoylprotein. Dihydrolipoylprotein + NAD+ <=> Lipoylprotein + NADH + H+ (R03815, EC 1.8.1.4). Catalysed by dihydrolipoyl dehydrogenase: lpdA (AA0Y20_08570), lpdA (AA0Y20_09335).
4. From the substrate of step 2: Glycine + Tetrahydrofolate => Ammonia + 5,10-Methylenetetrahydrofolate. Glycine + Tetrahydrofolate + NAD+ <=> 5,10-Methylenetetrahydrofolate + Ammonia + CO2 + NADH + H+ (R01221, EC 1.4.1.27). Catalysed by dihydrolipoyl dehydrogenase: lpdA; glycine cleavage system T protein (aminomethyltransferase): gcvT.

Further reactions:
- L-Serine => Pyruvate. L-Serine <=> Pyruvate + Ammonia (R00220, EC 4.3.1.19). Catalysed by threonine dehydratase: ilvA (AA0Y20_11930).
- L-Threonine => 2-Oxobutanoate. L-Threonine <=> 2-Oxobutanoate + Ammonia (R00996, EC 4.3.1.19). Catalysed by threonine dehydratase: ilvA.
